LPS core biosynthesis in Acinetobacter beijerinckii CIP 110307

Class: Bacterial outer membrane biogenesis. Proteins placed by automatic annotation (unreviewed entries).

Member: lipid IVA 3-deoxy-D-manno-octulosonic acid transferase (EC 2.4.99.12). Genes: F933_01627 (N9FQR3)
  lipid IVA (E. coli) + CMP-3-deoxy-beta-D-manno-octulosonate = alpha-Kdo-(2->6)-lipid IVA (E. coli) + CMP + H(+) [RHEA:28066]
